Organism: Citrus clementina
Source: PlantRegMap (part 3 of 4)
Method: promoter scan with the factor's binding motif, no further support

Genes with the motif in their promoter, continued:
Ciclev10007308m.g, Ciclev10033730m.g, Ciclev10006783m.g, Ciclev10023335m.g, Ciclev10031594m.g, Ciclev10010423m.g, Ciclev10018793m.g, Ciclev10009028m.g, Ciclev10030493m.g, Ciclev10019219m.g, Ciclev10027606m.g, Ciclev10002813m.g, Ciclev10031291m.g, Ciclev10025441m.g, Ciclev10014112m.g, Ciclev10028364m.g, Ciclev10011037m.g, Ciclev10033910m.g, Ciclev10030573m.g, Ciclev10015608m.g, Ciclev10025613m.g, Ciclev10030887m.g, Ciclev10018922m.g, Ciclev10032039m.g, Ciclev10012537m.g,
Ciclev10029701m.g, Ciclev10017998m.g, Ciclev10026808m.g, Ciclev10000178m.g, Ciclev10020705m.g, Ciclev10030223m.g, Ciclev10030123m.g, Ciclev10012077m.g, Ciclev10018013m.g, Ciclev10017121m.g, Ciclev10018055m.g, Ciclev10033703m.g, Ciclev10025861m.g, Ciclev10000781m.g, Ciclev10031013m.g, Ciclev10013467m.g, Ciclev10023430m.g, Ciclev10030227m.g, Ciclev10013183m.g, Ciclev10013392m.g, Ciclev10012598m.g, Ciclev10015368m.g, Ciclev10013653m.g, Ciclev10004269m.g, Ciclev10006217m.g,
Ciclev10020493m.g, Ciclev10014495m.g, Ciclev10017461m.g, Ciclev10025699m.g, Ciclev10010616m.g, Ciclev10016179m.g, Ciclev10024122m.g, Ciclev10030323m.g, Ciclev10019872m.g, Ciclev10023463m.g, Ciclev10023235m.g, Ciclev10001873m.g, Ciclev10005190m.g, Ciclev10004806m.g, Ciclev10001327m.g, Ciclev10009344m.g, Ciclev10010923m.g, Ciclev10002540m.g, Ciclev10028965m.g, Ciclev10014505m.g, Ciclev10019325m.g, Ciclev10018663m.g, Ciclev10011494m.g, Ciclev10013703m.g, Ciclev10032169m.g,
Ciclev10003329m.g, Ciclev10006951m.g, Ciclev10009717m.g, Ciclev10027326m.g, Ciclev10017913m.g, Ciclev10010886m.g, Ciclev10012395m.g, Ciclev10018293m.g, Ciclev10020950m.g, Ciclev10016645m.g, Ciclev10018690m.g, Ciclev10002874m.g, Ciclev10013650m.g, Ciclev10014092m.g, Ciclev10024908m.g, Ciclev10005441m.g, Ciclev10023420m.g, Ciclev10006673m.g, Ciclev10020313m.g, Ciclev10018361m.g, Ciclev10027341m.g, Ciclev10030970m.g, Ciclev10018146m.g, Ciclev10028502m.g, Ciclev10033955m.g,
Ciclev10007828m.g, Ciclev10004185m.g, Ciclev10023725m.g, Ciclev10027012m.g, Ciclev10001847m.g, Ciclev10015465m.g, Ciclev10015437m.g, Ciclev10024899m.g, Ciclev10021073m.g, Ciclev10001685m.g, Ciclev10017579m.g, Ciclev10010877m.g, Ciclev10013256m.g, Ciclev10006587m.g, Ciclev10013434m.g, Ciclev10013995m.g, Ciclev10027882m.g, Ciclev10032676m.g, Ciclev10020323m.g, Ciclev10017632m.g, Ciclev10013993m.g, Ciclev10001779m.g, Ciclev10003975m.g, Ciclev10015725m.g, Ciclev10024935m.g,
Ciclev10016962m.g, Ciclev10008983m.g, Ciclev10024924m.g, Ciclev10033823m.g, Ciclev10001346m.g, Ciclev10029563m.g, Ciclev10028041m.g, Ciclev10018119m.g, Ciclev10009711m.g, Ciclev10001759m.g, Ciclev10010931m.g, Ciclev10031134m.g, Ciclev10014437m.g, Ciclev10033750m.g, Ciclev10030840m.g, Ciclev10030256m.g, Ciclev10007428m.g, Ciclev10015243m.g, Ciclev10013205m.g, Ciclev10023894m.g, Ciclev10003189m.g, Ciclev10015526m.g, Ciclev10009752m.g, Ciclev10025517m.g, Ciclev10007134m.g,
Ciclev10011717m.g, Ciclev10015301m.g, Ciclev10025880m.g, Ciclev10002003m.g, Ciclev10006360m.g, Ciclev10015528m.g, Ciclev10022335m.g, Ciclev10008801m.g, Ciclev10023757m.g, Ciclev10022132m.g, Ciclev10031126m.g, Ciclev10026978m.g, Ciclev10023369m.g, Ciclev10023823m.g, Ciclev10024941m.g, Ciclev10019371m.g, Ciclev10000926m.g, Ciclev10004647m.g, Ciclev10018785m.g, Ciclev10027108m.g, Ciclev10029225m.g, Ciclev10019576m.g, Ciclev10021990m.g, Ciclev10010747m.g, Ciclev10007189m.g,
Ciclev10021478m.g, Ciclev10000155m.g, Ciclev10021055m.g, Ciclev10019483m.g, Ciclev10013313m.g, Ciclev10006708m.g, Ciclev10011768m.g, Ciclev10020967m.g, Ciclev10032356m.g, Ciclev10030374m.g, Ciclev10020922m.g, Ciclev10001756m.g, Ciclev10033486m.g, Ciclev10033671m.g, Ciclev10016232m.g, Ciclev10014278m.g, Ciclev10028526m.g, Ciclev10028001m.g, Ciclev10007289m.g, Ciclev10018883m.g, Ciclev10012884m.g, Ciclev10002916m.g, Ciclev10024236m.g, Ciclev10002399m.g, Ciclev10016596m.g,
Ciclev10000328m.g, Ciclev10019895m.g, Ciclev10032020m.g, Ciclev10010990m.g, Ciclev10024298m.g, Ciclev10025569m.g, Ciclev10028086m.g, Ciclev10026572m.g, Ciclev10013740m.g, Ciclev10027220m.g, Ciclev10002778m.g, Ciclev10028328m.g, Ciclev10014769m.g, Ciclev10019625m.g, Ciclev10023919m.g, Ciclev10026032m.g, Ciclev10034011m.g, Ciclev10015989m.g, Ciclev10000754m.g, Ciclev10017768m.g, Ciclev10018294m.g, Ciclev10028173m.g, Ciclev10027779m.g, Ciclev10022181m.g, Ciclev10011642m.g,
Ciclev10026052m.g, Ciclev10025909m.g, Ciclev10014643m.g, Ciclev10001261m.g, Ciclev10017213m.g, Ciclev10030699m.g, Ciclev10003276m.g, Ciclev10016279m.g, Ciclev10026827m.g, Ciclev10023140m.g, Ciclev10003906m.g, Ciclev10025643m.g, Ciclev10019790m.g, Ciclev10030138m.g, Ciclev10005302m.g, Ciclev10005986m.g, Ciclev10004423m.g, Ciclev10019771m.g, Ciclev10014324m.g, Ciclev10012880m.g, Ciclev10018486m.g, Ciclev10007041m.g, Ciclev10013702m.g, Ciclev10025364m.g, Ciclev10021537m.g,
Ciclev10003705m.g, Ciclev10018551m.g, Ciclev10025865m.g, Ciclev10011470m.g, Ciclev10009036m.g, Ciclev10009303m.g, Ciclev10033094m.g, Ciclev10030914m.g, Ciclev10026302m.g, Ciclev10011989m.g, Ciclev10011410m.g, Ciclev10021626m.g, Ciclev10018892m.g, Ciclev10011632m.g, Ciclev10019471m.g, Ciclev10003382m.g, Ciclev10013855m.g, Ciclev10011223m.g, Ciclev10027107m.g, Ciclev10031826m.g, Ciclev10021527m.g, Ciclev10003762m.g, Ciclev10024419m.g, Ciclev10033073m.g, Ciclev10025637m.g,
Ciclev10023834m.g, Ciclev10024396m.g, Ciclev10013609m.g, Ciclev10017917m.g, Ciclev10020548m.g, Ciclev10002504m.g, Ciclev10001249m.g, Ciclev10014215m.g, Ciclev10011931m.g, Ciclev10007162m.g, Ciclev10007201m.g, Ciclev10022949m.g, Ciclev10015284m.g, Ciclev10017139m.g, Ciclev10009426m.g, Ciclev10014880m.g, Ciclev10001148m.g, Ciclev10011556m.g, Ciclev10012044m.g, Ciclev10029566m.g, Ciclev10030299m.g, Ciclev10017919m.g, Ciclev10008296m.g, Ciclev10028234m.g, Ciclev10000635m.g,
Ciclev10033098m.g, Ciclev10007108m.g, Ciclev10012886m.g, Ciclev10023943m.g, Ciclev10000033m.g, Ciclev10019616m.g, Ciclev10011194m.g, Ciclev10029317m.g, Ciclev10006414m.g, Ciclev10003368m.g, Ciclev10020015m.g, Ciclev10017635m.g, Ciclev10010885m.g, Ciclev10001886m.g, Ciclev10019496m.g, Ciclev10003946m.g, Ciclev10024866m.g, Ciclev10018252m.g, Ciclev10029974m.g, Ciclev10010701m.g, Ciclev10022237m.g, Ciclev10005892m.g, Ciclev10032093m.g, Ciclev10001560m.g, Ciclev10013514m.g,
Ciclev10003133m.g, Ciclev10030752m.g, Ciclev10028271m.g, Ciclev10007420m.g, Ciclev10014173m.g, Ciclev10031282m.g, Ciclev10025567m.g, Ciclev10028156m.g, Ciclev10023540m.g, Ciclev10025777m.g, Ciclev10002106m.g, Ciclev10017306m.g, Ciclev10004434m.g, Ciclev10004567m.g, Ciclev10015581m.g, Ciclev10006686m.g, Ciclev10003877m.g, Ciclev10016552m.g, Ciclev10024170m.g, Ciclev10019355m.g, Ciclev10012679m.g, Ciclev10007168m.g, Ciclev10026444m.g, Ciclev10022453m.g, Ciclev10028783m.g,
Ciclev10026398m.g, Ciclev10020621m.g, Ciclev10024329m.g, Ciclev10016820m.g, Ciclev10005221m.g, Ciclev10008144m.g, Ciclev10010925m.g, Ciclev10025385m.g, Ciclev10011230m.g, Ciclev10003410m.g, Ciclev10017440m.g, Ciclev10008924m.g, Ciclev10020249m.g, Ciclev10015578m.g, Ciclev10005087m.g, Ciclev10032570m.g, Ciclev10016139m.g, Ciclev10014281m.g, Ciclev10022463m.g, Ciclev10012135m.g, Ciclev10027062m.g, Ciclev10031115m.g, Ciclev10005929m.g, Ciclev10019530m.g, Ciclev10028164m.g,
Ciclev10025184m.g, Ciclev10004079m.g, Ciclev10017882m.g, Ciclev10008935m.g, Ciclev10007331m.g, Ciclev10000311m.g, Ciclev10018145m.g, Ciclev10031449m.g, Ciclev10032131m.g, Ciclev10025197m.g, Ciclev10018393m.g, Ciclev10016100m.g, Ciclev10008490m.g, Ciclev10022847m.g, Ciclev10027997m.g, Ciclev10002523m.g, Ciclev10002366m.g, Ciclev10009553m.g, Ciclev10027686m.g, Ciclev10013359m.g, Ciclev10020016m.g, Ciclev10031592m.g, Ciclev10006416m.g, Ciclev10029811m.g, Ciclev10011142m.g,
Ciclev10017465m.g, Ciclev10013957m.g, Ciclev10018120m.g, Ciclev10011734m.g, Ciclev10014649m.g, Ciclev10027732m.g, Ciclev10032706m.g, Ciclev10019555m.g, Ciclev10023037m.g, Ciclev10033884m.g, Ciclev10030433m.g, Ciclev10015182m.g, Ciclev10020958m.g, Ciclev10000408m.g, Ciclev10013380m.g, Ciclev10015110m.g, Ciclev10030305m.g, Ciclev10025137m.g, Ciclev10001393m.g, Ciclev10028829m.g, Ciclev10020959m.g, Ciclev10031058m.g, Ciclev10003568m.g, Ciclev10028348m.g, Ciclev10000645m.g,
Ciclev10026853m.g, Ciclev10028628m.g, Ciclev10000491m.g, Ciclev10022105m.g, Ciclev10009090m.g, Ciclev10024199m.g, Ciclev10026986m.g, Ciclev10015958m.g, Ciclev10007010m.g, Ciclev10021034m.g, Ciclev10013769m.g, Ciclev10004065m.g, Ciclev10008533m.g, Ciclev10003078m.g, Ciclev10001735m.g, Ciclev10022964m.g, Ciclev10030240m.g, Ciclev10007111m.g, Ciclev10010422m.g, Ciclev10005466m.g, Ciclev10028663m.g, Ciclev10003962m.g, Ciclev10014478m.g, Ciclev10020614m.g, Ciclev10021832m.g,
Ciclev10021491m.g, Ciclev10014424m.g, Ciclev10020399m.g, Ciclev10031200m.g, Ciclev10005244m.g, Ciclev10007576m.g, Ciclev10016598m.g, Ciclev10012736m.g, Ciclev10032968m.g, Ciclev10016395m.g, Ciclev10030514m.g, Ciclev10027342m.g, Ciclev10026028m.g, Ciclev10031692m.g, Ciclev10004003m.g, Ciclev10027060m.g, Ciclev10008437m.g, Ciclev10032192m.g, Ciclev10006644m.g, Ciclev10026205m.g, Ciclev10006039m.g, Ciclev10003130m.g, Ciclev10013507m.g, Ciclev10027942m.g, Ciclev10005954m.g,
Ciclev10024431m.g, Ciclev10027791m.g, Ciclev10033643m.g, Ciclev10026244m.g, Ciclev10001155m.g, Ciclev10018916m.g, Ciclev10020487m.g, Ciclev10003228m.g, Ciclev10004362m.g, Ciclev10017974m.g, Ciclev10027941m.g, Ciclev10018554m.g, Ciclev10030732m.g, Ciclev10012909m.g, Ciclev10019620m.g, Ciclev10026275m.g, Ciclev10007330m.g, Ciclev10017241m.g, Ciclev10005501m.g, Ciclev10003566m.g, Ciclev10014539m.g, Ciclev10015253m.g, Ciclev10016828m.g, Ciclev10006355m.g, Ciclev10010813m.g,
Ciclev10016228m.g, Ciclev10002355m.g, Ciclev10028681m.g, Ciclev10003247m.g, Ciclev10001389m.g, Ciclev10024927m.g, Ciclev10016511m.g, Ciclev10021486m.g, Ciclev10033008m.g, Ciclev10008524m.g, Ciclev10011040m.g, Ciclev10011242m.g, Ciclev10011708m.g, Ciclev10027874m.g, Ciclev10017057m.g, Ciclev10032673m.g, Ciclev10030293m.g, Ciclev10010114m.g, Ciclev10025249m.g, Ciclev10010863m.g, Ciclev10026559m.g, Ciclev10027416m.g, Ciclev10007266m.g, Ciclev10008729m.g, Ciclev10026960m.g,
Ciclev10014538m.g, Ciclev10000131m.g, Ciclev10030419m.g, Ciclev10010797m.g, Ciclev10026628m.g, Ciclev10022324m.g, Ciclev10024962m.g, Ciclev10016313m.g, Ciclev10019386m.g, Ciclev10011513m.g, Ciclev10016076m.g, Ciclev10014294m.g, Ciclev10033386m.g, Ciclev10018741m.g, Ciclev10004699m.g, Ciclev10024615m.g, Ciclev10001142m.g, Ciclev10033228m.g, Ciclev10024439m.g, Ciclev10020608m.g, Ciclev10026934m.g, Ciclev10011599m.g, Ciclev10024176m.g, Ciclev10032910m.g, Ciclev10027174m.g,
Ciclev10003081m.g, Ciclev10018751m.g, Ciclev10021075m.g, Ciclev10032772m.g, Ciclev10004887m.g, Ciclev10011765m.g, Ciclev10021992m.g, Ciclev10030907m.g, Ciclev10012704m.g, Ciclev10028807m.g, Ciclev10005038m.g, Ciclev10002439m.g, Ciclev10028233m.g, Ciclev10022404m.g, Ciclev10027091m.g, Ciclev10024116m.g, Ciclev10016186m.g, Ciclev10027284m.g, Ciclev10013190m.g, Ciclev10024035m.g, Ciclev10002844m.g, Ciclev10007127m.g, Ciclev10016680m.g, Ciclev10027677m.g, Ciclev10012261m.g,
Ciclev10025503m.g, Ciclev10018670m.g, Ciclev10027224m.g, Ciclev10005899m.g, Ciclev10024953m.g, Ciclev10023101m.g, Ciclev10032089m.g, Ciclev10030681m.g, Ciclev10002791m.g, Ciclev10032658m.g, Ciclev10032655m.g, Ciclev10025540m.g, Ciclev10030173m.g, Ciclev10028316m.g, Ciclev10020730m.g, Ciclev10001266m.g, Ciclev10026061m.g, Ciclev10004804m.g, Ciclev10031049m.g, Ciclev10018700m.g, Ciclev10024681m.g, Ciclev10004543m.g, Ciclev10002265m.g, Ciclev10018047m.g, Ciclev10011455m.g,
Ciclev10018350m.g, Ciclev10033444m.g, Ciclev10011653m.g, Ciclev10011558m.g, Ciclev10007865m.g, Ciclev10026542m.g, Ciclev10008133m.g, Ciclev10003747m.g, Ciclev10020263m.g, Ciclev10026725m.g, Ciclev10003180m.g, Ciclev10013926m.g, Ciclev10023514m.g, Ciclev10010838m.g, Ciclev10017251m.g, Ciclev10017208m.g, Ciclev10018481m.g, Ciclev10027365m.g, Ciclev10028649m.g, Ciclev10002761m.g, Ciclev10008685m.g, Ciclev10033704m.g, Ciclev10014882m.g, Ciclev10023494m.g, Ciclev10007561m.g,
Ciclev10026611m.g, Ciclev10022394m.g, Ciclev10016585m.g, Ciclev10033920m.g, Ciclev10016323m.g, Ciclev10011760m.g, Ciclev10022881m.g, Ciclev10004106m.g, Ciclev10014764m.g, Ciclev10015670m.g, Ciclev10014879m.g, Ciclev10000821m.g, Ciclev10007869m.g, Ciclev10027924m.g, Ciclev10001147m.g, Ciclev10031281m.g, Ciclev10019876m.g, Ciclev10003135m.g, Ciclev10028618m.g, Ciclev10000557m.g, Ciclev10007364m.g, Ciclev10030857m.g, Ciclev10024121m.g, Ciclev10012173m.g, Ciclev10032733m.g,
Ciclev10000756m.g, Ciclev10012095m.g, Ciclev10002768m.g, Ciclev10001212m.g, Ciclev10017819m.g, Ciclev10031284m.g, Ciclev10014864m.g, Ciclev10002186m.g, Ciclev10010466m.g, Ciclev10007762m.g, Ciclev10029691m.g, Ciclev10026011m.g, Ciclev10017937m.g, Ciclev10003390m.g, Ciclev10033849m.g, Ciclev10023906m.g, Ciclev10001304m.g, Ciclev10012817m.g, Ciclev10017843m.g, Ciclev10027551m.g, Ciclev10006439m.g, Ciclev10028374m.g, Ciclev10008417m.g, Ciclev10027068m.g, Ciclev10024459m.g,
Ciclev10017485m.g, Ciclev10004227m.g, Ciclev10003008m.g, Ciclev10026471m.g, Ciclev10023541m.g, Ciclev10007261m.g, Ciclev10019773m.g, Ciclev10003200m.g, Ciclev10015211m.g, Ciclev10013426m.g, Ciclev10013147m.g, Ciclev10003159m.g, Ciclev10004676m.g, Ciclev10023525m.g, Ciclev10029478m.g, Ciclev10001840m.g, Ciclev10013477m.g, Ciclev10021620m.g, Ciclev10008860m.g, Ciclev10021987m.g, Ciclev10010562m.g, Ciclev10028295m.g, Ciclev10020351m.g, Ciclev10006690m.g, Ciclev10020308m.g,
Ciclev10012725m.g, Ciclev10033185m.g, Ciclev10017232m.g, Ciclev10031412m.g, Ciclev10000127m.g, Ciclev10006902m.g, Ciclev10006223m.g, Ciclev10003756m.g, Ciclev10002396m.g, Ciclev10015761m.g, Ciclev10012024m.g, Ciclev10009515m.g, Ciclev10018112m.g, Ciclev10003619m.g, Ciclev10015057m.g, Ciclev10028304m.g, Ciclev10020012m.g, Ciclev10025646m.g, Ciclev10021349m.g, Ciclev10001691m.g, Ciclev10006683m.g, Ciclev10032346m.g, Ciclev10002471m.g, Ciclev10025331m.g, Ciclev10014726m.g,
Ciclev10023151m.g, Ciclev10033221m.g, Ciclev10019778m.g, Ciclev10013545m.g, Ciclev10015145m.g, Ciclev10022908m.g, Ciclev10009825m.g, Ciclev10022633m.g, Ciclev10030873m.g, Ciclev10000345m.g, Ciclev10018443m.g, Ciclev10009098m.g, Ciclev10008480m.g, Ciclev10023120m.g, Ciclev10013031m.g, Ciclev10019115m.g, Ciclev10018851m.g, Ciclev10025673m.g, Ciclev10014480m.g, Ciclev10033807m.g, Ciclev10017444m.g, Ciclev10007502m.g, Ciclev10022855m.g, Ciclev10028804m.g, Ciclev10014854m.g,
Ciclev10032923m.g, Ciclev10009255m.g, Ciclev10016953m.g, Ciclev10019942m.g, Ciclev10030283m.g, Ciclev10013824m.g, Ciclev10020506m.g, Ciclev10015838m.g, Ciclev10019276m.g, Ciclev10020938m.g, Ciclev10018473m.g, Ciclev10011493m.g, Ciclev10004391m.g, Ciclev10028046m.g, Ciclev10010695m.g, Ciclev10027035m.g, Ciclev10020693m.g, Ciclev10027840m.g, Ciclev10033464m.g, Ciclev10026909m.g, Ciclev10010602m.g, Ciclev10022993m.g, Ciclev10017541m.g, Ciclev10004410m.g, Ciclev10026090m.g,
Ciclev10004463m.g, Ciclev10024864m.g, Ciclev10031225m.g, Ciclev10001765m.g, Ciclev10027450m.g, Ciclev10025570m.g, Ciclev10024773m.g, Ciclev10006275m.g, Ciclev10023175m.g, Ciclev10029756m.g, Ciclev10004776m.g, Ciclev10032572m.g, Ciclev10009808m.g, Ciclev10010173m.g, Ciclev10033063m.g, Ciclev10017364m.g, Ciclev10002691m.g, Ciclev10003772m.g, Ciclev10012049m.g, Ciclev10004467m.g, Ciclev10009455m.g, Ciclev10001720m.g, Ciclev10000659m.g, Ciclev10033092m.g, Ciclev10017754m.g,
Ciclev10024751m.g, Ciclev10031753m.g, Ciclev10014919m.g, Ciclev10033894m.g, Ciclev10019339m.g, Ciclev10001426m.g, Ciclev10009603m.g, Ciclev10018953m.g, Ciclev10012530m.g, Ciclev10004281m.g, Ciclev10033989m.g, Ciclev10003662m.g, Ciclev10007397m.g, Ciclev10025781m.g, Ciclev10000150m.g, Ciclev10015441m.g, Ciclev10012710m.g, Ciclev10000128m.g, Ciclev10013661m.g, Ciclev10005557m.g, Ciclev10021437m.g, Ciclev10013552m.g, Ciclev10003933m.g, Ciclev10027067m.g, Ciclev10022854m.g,
Ciclev10021190m.g, Ciclev10005844m.g, Ciclev10018511m.g, Ciclev10004168m.g, Ciclev10009760m.g, Ciclev10014514m.g, Ciclev10027715m.g, Ciclev10031937m.g, Ciclev10010193m.g, Ciclev10021132m.g, Ciclev10015510m.g, Ciclev10012469m.g, Ciclev10030947m.g, Ciclev10014699m.g, Ciclev10008123m.g, Ciclev10019506m.g, Ciclev10007877m.g, Ciclev10007841m.g, Ciclev10014490m.g, Ciclev10003448m.g, Ciclev10024191m.g, Ciclev10008690m.g, Ciclev10019328m.g, Ciclev10016221m.g, Ciclev10020796m.g,
Ciclev10013381m.g, Ciclev10012525m.g, Ciclev10004145m.g, Ciclev10017131m.g, Ciclev10002766m.g, Ciclev10031305m.g, Ciclev10028057m.g, Ciclev10028130m.g, Ciclev10028114m.g, Ciclev10010926m.g, Ciclev10031435m.g, Ciclev10028730m.g, Ciclev10027653m.g, Ciclev10014794m.g, Ciclev10004155m.g, Ciclev10033015m.g, Ciclev10020314m.g, Ciclev10007657m.g, Ciclev10028642m.g, Ciclev10019763m.g, Ciclev10023614m.g, Ciclev10009138m.g, Ciclev10027572m.g, Ciclev10032714m.g, Ciclev10029235m.g,
Ciclev10007591m.g, Ciclev10014296m.g, Ciclev10011285m.g, Ciclev10015455m.g, Ciclev10025907m.g, Ciclev10017089m.g, Ciclev10018694m.g, Ciclev10021161m.g, Ciclev10003044m.g, Ciclev10015084m.g, Ciclev10013322m.g, Ciclev10014451m.g, Ciclev10007846m.g, Ciclev10011689m.g, Ciclev10031493m.g, Ciclev10010530m.g, Ciclev10031408m.g, Ciclev10021224m.g, Ciclev10018807m.g, Ciclev10024659m.g, Ciclev10004144m.g, Ciclev10028368m.g, Ciclev10020835m.g, Ciclev10025621m.g, Ciclev10026112m.g,
Ciclev10007013m.g, Ciclev10000342m.g, Ciclev10026965m.g, Ciclev10025975m.g, Ciclev10026074m.g, Ciclev10032368m.g, Ciclev10008637m.g, Ciclev10031611m.g, Ciclev10011731m.g, Ciclev10014984m.g, Ciclev10027158m.g, Ciclev10031228m.g, Ciclev10033584m.g, Ciclev10024246m.g, Ciclev10026820m.g, Ciclev10020020m.g, Ciclev10020090m.g, Ciclev10001178m.g, Ciclev10012019m.g, Ciclev10001480m.g, Ciclev10016900m.g, Ciclev10019916m.g, Ciclev10013054m.g, Ciclev10010190m.g, Ciclev10000925m.g,
Ciclev10000986m.g, Ciclev10026197m.g, Ciclev10027560m.g, Ciclev10033282m.g, Ciclev10005819m.g, Ciclev10003272m.g, Ciclev10004319m.g, Ciclev10015390m.g, Ciclev10003953m.g, Ciclev10020109m.g, Ciclev10013646m.g, Ciclev10031207m.g, Ciclev10013333m.g, Ciclev10029417m.g, Ciclev10005872m.g, Ciclev10004706m.g, Ciclev10011645m.g, Ciclev10032940m.g, Ciclev10019567m.g, Ciclev10027597m.g, Ciclev10013587m.g, Ciclev10000121m.g, Ciclev10027911m.g, Ciclev10010142m.g, Ciclev10009592m.g,
Ciclev10014407m.g, Ciclev10004337m.g, Ciclev10009900m.g, Ciclev10026884m.g, Ciclev10026841m.g, Ciclev10027972m.g, Ciclev10018733m.g, Ciclev10000209m.g, Ciclev10013482m.g, Ciclev10031441m.g, Ciclev10012617m.g, Ciclev10021802m.g, Ciclev10007794m.g, Ciclev10002966m.g, Ciclev10003430m.g, Ciclev10026223m.g, Ciclev10007910m.g, Ciclev10015827m.g, Ciclev10015423m.g, Ciclev10020935m.g, Ciclev10013082m.g, Ciclev10000997m.g, Ciclev10014884m.g, Ciclev10029471m.g, Ciclev10015155m.g,
Ciclev10030920m.g, Ciclev10005335m.g, Ciclev10002009m.g, Ciclev10012148m.g, Ciclev10004239m.g, Ciclev10032703m.g, Ciclev10027667m.g, Ciclev10022754m.g, Ciclev10007984m.g, Ciclev10019247m.g, Ciclev10001069m.g, Ciclev10026001m.g, Ciclev10022743m.g, Ciclev10031297m.g, Ciclev10013815m.g, Ciclev10030847m.g, Ciclev10007658m.g, Ciclev10015889m.g, Ciclev10022851m.g, Ciclev10027100m.g, Ciclev10007337m.g, Ciclev10022334m.g, Ciclev10010469m.g, Ciclev10004853m.g, Ciclev10017520m.g,
Ciclev10020489m.g, Ciclev10031569m.g, Ciclev10013799m.g, Ciclev10006491m.g, Ciclev10007375m.g, Ciclev10010649m.g, Ciclev10032259m.g, Ciclev10030764m.g, Ciclev10029589m.g, Ciclev10001207m.g, Ciclev10006635m.g, Ciclev10027850m.g, Ciclev10005284m.g, Ciclev10033645m.g, Ciclev10001805m.g, Ciclev10026710m.g, Ciclev10009522m.g, Ciclev10007829m.g, Ciclev10024813m.g, Ciclev10020406m.g, Ciclev10003364m.g, Ciclev10027117m.g, Ciclev10001020m.g, Ciclev10006725m.g, Ciclev10011664m.g,
Ciclev10020626m.g, Ciclev10014204m.g, Ciclev10004055m.g, Ciclev10024778m.g, Ciclev10008836m.g, Ciclev10025987m.g, Ciclev10002302m.g, Ciclev10032971m.g, Ciclev10017910m.g, Ciclev10000034m.g, Ciclev10015348m.g, Ciclev10023499m.g, Ciclev10018814m.g, Ciclev10016069m.g, Ciclev10007311m.g, Ciclev10026677m.g, Ciclev10019039m.g, Ciclev10023047m.g, Ciclev10005401m.g, Ciclev10024356m.g, Ciclev10023557m.g, Ciclev10020756m.g, Ciclev10007522m.g, Ciclev10020013m.g, Ciclev10030628m.g,
Ciclev10004493m.g, Ciclev10015947m.g, Ciclev10020353m.g, Ciclev10010959m.g, Ciclev10008809m.g, Ciclev10000185m.g, Ciclev10005325m.g, Ciclev10028779m.g, Ciclev10020125m.g, Ciclev10001338m.g, Ciclev10027598m.g, Ciclev10014848m.g, Ciclev10000602m.g, Ciclev10011390m.g, Ciclev10022279m.g, Ciclev10030088m.g, Ciclev10027290m.g, Ciclev10012648m.g, Ciclev10028993m.g, Ciclev10014403m.g, Ciclev10016122m.g, Ciclev10018033m.g, Ciclev10015582m.g, Ciclev10008044m.g, Ciclev10030497m.g,
Ciclev10026765m.g, Ciclev10017308m.g, Ciclev10012980m.g, Ciclev10025481m.g, Ciclev10022924m.g, Ciclev10027721m.g, Ciclev10001679m.g, Ciclev10014458m.g, Ciclev10028955m.g, Ciclev10033964m.g, Ciclev10005119m.g, Ciclev10025379m.g, Ciclev10018703m.g, Ciclev10022861m.g, Ciclev10030372m.g, Ciclev10019054m.g, Ciclev10015818m.g, Ciclev10012384m.g, Ciclev10019848m.g, Ciclev10006907m.g, Ciclev10013559m.g, Ciclev10016047m.g, Ciclev10014671m.g, Ciclev10011843m.g, Ciclev10000467m.g,
Ciclev10010479m.g, Ciclev10032157m.g, Ciclev10013506m.g, Ciclev10024988m.g, Ciclev10019351m.g, Ciclev10017419m.g, Ciclev10008515m.g, Ciclev10031714m.g, Ciclev10014795m.g, Ciclev10032164m.g, Ciclev10025966m.g, Ciclev10001413m.g, Ciclev10010275m.g, Ciclev10005186m.g, Ciclev10013830m.g, Ciclev10016601m.g, Ciclev10031167m.g, Ciclev10022979m.g, Ciclev10005387m.g, Ciclev10031241m.g, Ciclev10025822m.g, Ciclev10022079m.g, Ciclev10030105m.g, Ciclev10021414m.g, Ciclev10006727m.g,
Ciclev10033226m.g, Ciclev10016305m.g, Ciclev10024397m.g, Ciclev10028321m.g, Ciclev10021662m.g, Ciclev10018147m.g, Ciclev10027218m.g, Ciclev10004478m.g, Ciclev10019765m.g, Ciclev10012558m.g, Ciclev10032309m.g, Ciclev10033512m.g, Ciclev10030159m.g, Ciclev10004196m.g, Ciclev10024405m.g, Ciclev10008104m.g, Ciclev10011065m.g, Ciclev10006745m.g, Ciclev10020275m.g, Ciclev10032932m.g, Ciclev10025209m.g, Ciclev10024172m.g, Ciclev10005403m.g, Ciclev10018329m.g, Ciclev10006706m.g,
Ciclev10003890m.g, Ciclev10011968m.g, Ciclev10029466m.g, Ciclev10007301m.g, Ciclev10026904m.g, Ciclev10012457m.g, Ciclev10027163m.g, Ciclev10005888m.g, Ciclev10000839m.g, Ciclev10031495m.g, Ciclev10024673m.g, Ciclev10012288m.g, Ciclev10008616m.g, Ciclev10031239m.g, Ciclev10025117m.g, Ciclev10003538m.g, Ciclev10024357m.g, Ciclev10031306m.g, Ciclev10013924m.g, Ciclev10030826m.g, Ciclev10004129m.g, Ciclev10001225m.g, Ciclev10007310m.g, Ciclev10028385m.g, Ciclev10013612m.g,
Ciclev10030095m.g, Ciclev10030698m.g, Ciclev10030696m.g, Ciclev10002694m.g, Ciclev10025101m.g, Ciclev10027687m.g, Ciclev10010605m.g, Ciclev10022502m.g, Ciclev10028492m.g, Ciclev10007150m.g, Ciclev10031467m.g, Ciclev10003666m.g, Ciclev10022027m.g, Ciclev10007691m.g, Ciclev10019362m.g, Ciclev10000869m.g, Ciclev10007765m.g, Ciclev10027374m.g, Ciclev10023625m.g, Ciclev10019153m.g, Ciclev10011724m.g, Ciclev10022370m.g, Ciclev10019828m.g, Ciclev10014358m.g, Ciclev10017115m.g,
Ciclev10028452m.g, Ciclev10002998m.g, Ciclev10031285m.g, Ciclev10003238m.g, Ciclev10013024m.g, Ciclev10032440m.g, Ciclev10023920m.g, Ciclev10025807m.g, Ciclev10028390m.g, Ciclev10003345m.g, Ciclev10020315m.g, Ciclev10007557m.g, Ciclev10027758m.g, Ciclev10020467m.g, Ciclev10023483m.g, Ciclev10028906m.g, Ciclev10009550m.g, Ciclev10002552m.g, Ciclev10005883m.g, Ciclev10009329m.g, Ciclev10010402m.g, Ciclev10009261m.g, Ciclev10025246m.g, Ciclev10001118m.g, Ciclev10005530m.g,
Ciclev10030689m.g, Ciclev10022476m.g, Ciclev10030969m.g, Ciclev10013694m.g, Ciclev10000013m.g, Ciclev10023536m.g, Ciclev10025755m.g, Ciclev10025775m.g, Ciclev10033379m.g, Ciclev10027188m.g, Ciclev10009443m.g, Ciclev10000469m.g, Ciclev10027223m.g, Ciclev10028625m.g, Ciclev10001409m.g, Ciclev10004539m.g, Ciclev10013120m.g, Ciclev10018165m.g, Ciclev10002276m.g, Ciclev10032739m.g, Ciclev10027999m.g, Ciclev10000372m.g, Ciclev10000111m.g, Ciclev10020067m.g, Ciclev10025985m.g,
Ciclev10012668m.g, Ciclev10016385m.g, Ciclev10031828m.g, Ciclev10027175m.g, Ciclev10017178m.g, Ciclev10023610m.g, Ciclev10001322m.g, Ciclev10013496m.g, Ciclev10024940m.g, Ciclev10021454m.g, Ciclev10006680m.g, Ciclev10023282m.g, Ciclev10033928m.g, Ciclev10004224m.g, Ciclev10001364m.g, Ciclev10025084m.g, Ciclev10000417m.g, Ciclev10008923m.g, Ciclev10007429m.g, Ciclev10027019m.g, Ciclev10017239m.g, Ciclev10017341m.g, Ciclev10004916m.g, Ciclev10020747m.g, Ciclev10030875m.g,
Ciclev10030488m.g, Ciclev10004527m.g, Ciclev10001182m.g, Ciclev10024775m.g, Ciclev10007675m.g, Ciclev10027199m.g, Ciclev10016676m.g, Ciclev10010738m.g, Ciclev10002591m.g, Ciclev10008661m.g, Ciclev10021976m.g, Ciclev10028558m.g, Ciclev10000964m.g, Ciclev10010148m.g, Ciclev10021911m.g, Ciclev10011985m.g, Ciclev10026131m.g, Ciclev10033816m.g, Ciclev10000457m.g, Ciclev10020631m.g, Ciclev10022291m.g, Ciclev10015216m.g, Ciclev10000815m.g, Ciclev10022652m.g, Ciclev10007826m.g,
Ciclev10024094m.g, Ciclev10007682m.g, Ciclev10009301m.g, Ciclev10014076m.g, Ciclev10006632m.g, Ciclev10033407m.g, Ciclev10018066m.g, Ciclev10001355m.g, Ciclev10019633m.g, Ciclev10001464m.g, Ciclev10019450m.g, Ciclev10016162m.g, Ciclev10020704m.g, Ciclev10015647m.g, Ciclev10010922m.g, Ciclev10024258m.g, Ciclev10011117m.g, Ciclev10021969m.g, Ciclev10018251m.g, Ciclev10018059m.g, Ciclev10018651m.g, Ciclev10005057m.g, Ciclev10012857m.g, Ciclev10031658m.g, Ciclev10026937m.g,
Ciclev10018929m.g, Ciclev10005935m.g, Ciclev10006753m.g, Ciclev10018297m.g, Ciclev10029822m.g, Ciclev10016057m.g, Ciclev10018022m.g, Ciclev10022731m.g, Ciclev10025723m.g, Ciclev10013735m.g, Ciclev10009995m.g, Ciclev10001288m.g, Ciclev10018927m.g, Ciclev10000192m.g, Ciclev10015596m.g, Ciclev10025785m.g, Ciclev10021255m.g, Ciclev10015744m.g, Ciclev10016085m.g, Ciclev10018625m.g, Ciclev10014638m.g, Ciclev10023816m.g, Ciclev10015120m.g, Ciclev10018623m.g, Ciclev10022115m.g,
Ciclev10028798m.g, Ciclev10016822m.g, Ciclev10017823m.g, Ciclev10026346m.g, Ciclev10011051m.g, Ciclev10029380m.g, Ciclev10007535m.g, Ciclev10008401m.g, Ciclev10022932m.g, Ciclev10006405m.g, Ciclev10009710m.g, Ciclev10015841m.g, Ciclev10023971m.g, Ciclev10005793m.g, Ciclev10029398m.g, Ciclev10018161m.g, Ciclev10012222m.g, Ciclev10012589m.g, Ciclev10019242m.g, Ciclev10028224m.g, Ciclev10019580m.g, Ciclev10026059m.g, Ciclev10004613m.g, Ciclev10019699m.g, Ciclev10025884m.g,
Ciclev10001816m.g, Ciclev10028494m.g, Ciclev10014516m.g, Ciclev10022288m.g, Ciclev10026412m.g, Ciclev10022330m.g, Ciclev10012959m.g, Ciclev10012360m.g, Ciclev10001100m.g, Ciclev10003830m.g, Ciclev10017313m.g, Ciclev10033996m.g, Ciclev10010967m.g, Ciclev10000682m.g, Ciclev10026664m.g, Ciclev10006282m.g, Ciclev10007588m.g, Ciclev10011187m.g, Ciclev10030917m.g, Ciclev10019083m.g, Ciclev10000331m.g, Ciclev10027750m.g, Ciclev10023846m.g, Ciclev10033721m.g, Ciclev10007090m.g

Regulon: Ciclev10017466m.g targets
